Organism: Triticum aestivum
Source: MapMan bin assignment (PLAZA 5.0)

Piccolo module (15):
LOC123187873, LOC123052008, LOC123111629, LOC123103432, LOC780628, LOC123105016, LOC123137929, LOC123121049, LOC123128133, LOC123093469, LOC123088119, LOC123122821, LOC123145224, LOC123113308, LOC123098749

Assembly platform (9):
LOC123187740, LOC123183397, LOC123069984, LOC123078446, LOC123070810, LOC123043982, LOC100859945, LOC123051855, LOC123149772

TINTIN module (6):
- LOC123043283 (protein MRG1)
- LOC123051155 (protein MRG1)
- LOC123062684 (uncharacterized LOC123062684)
- LOC123139884 (uncharacterized LOC123139884)
- LOC123182611 (uncharacterized LOC123182611)
- LOC123187109 (protein MRG1)

Helicase component RVB (9):
LOC123044426, LOC123052289, LOC123059914, LOC123068388, LOC123076932, LOC123087141, LOC123090820, LOC123095830, LOC123188113

Module shared with complexes (12):
LOC123065133, LOC123132616, LOC123142747, LOC123087873, LOC123149312, LOC123144171, LOC123104760, LOC123113050, LOC123122570, LOC123136681, LOC123182821, LOC123168893

MapMan bin: Chromatin organisation > post-translational histone modification > histone acetylation > NuA4 histone acetyltransferase complex
Identifier: 12.3.1.1
Parent bin: Chromatin organisation > post-translational histone modification > histone acetylation
Child terms with annotated genes: Chromatin organisation > post-translational histone modification > histone acetylation > NuA4 histone acetyltransferase complex > Piccolo module (15); Chromatin organisation > post-translational histone modification > histone acetylation > NuA4 histone acetyltransferase complex > assembly platform (9); Chromatin organisation > post-translational histone modification > histone acetylation > NuA4 histone acetyltransferase complex > TINTIN module (6); Chromatin organisation > post-translational histone modification > histone acetylation > NuA4 histone acetyltransferase complex > helicase component RVB (9); Chromatin organisation > post-translational histone modification > histone acetylation > NuA4 histone acetyltransferase complex > module shared with NuA4/SWR1 complexes (12)
